Drought escape (DE) via ABA-independent pathway

Organism: Hordeum vulgare
Source: Plant Reactome R-HVU-9928946

Inferred computationally, by protein orthology, from the curated rice pathway; names of forms and residue numbers follow that pathway's proteins.

Parent pathway: Mild drought

Steps (the source gives no order; links and order are inferred where one step's product is used by another):

(1) Expression of ELF3 (ABA-independent)
Outputs: LOC123452745
Takes place in: nucleoplasm
Followed by: step 2

(2) Expression of PRR37 (ABA-independent)
Outputs: LOC123424581
Takes place in: nucleoplasm
Negative regulators: Mild drought [cytosol] | LOC123452745
Followed by: step 5

(3) Expression of MADS50 (ABA-independent)
Outputs: LOC123449878
Takes place in: nucleoplasm
Followed by: step 5

(4) Expression of OsGI (ABA-independent)
Outputs: LOC123442959
Takes place in: nucleoplasm
Activated by: Mild drought [cytosol]
Followed by: step 5

(5) Expression of Hd1 (ABA-independent)
Outputs: HORVU.MOREX.r3.7HG0671540
Takes place in: nucleoplasm
Activated by: LOC123424581
Negative regulators: LOC123449878 | LOC123442959
Followed by: step 6

(6) Expression of florigens (ABA-independent)
Outputs: LOC123409685
Takes place in: nucleoplasm
Negative regulators: HORVU.MOREX.r3.7HG0671540

Members (6): HORVU.MOREX.r3.7HG0671540, LOC123409685, LOC123424581, LOC123442959, LOC123449878, LOC123452745